IMP biosynthesis via de novo pathway in Rhizoctonia solani 123E

Class: Purine metabolism. Proteins placed by automatic annotation (unreviewed entries).

Sub-pathway: IMP from 5-formamido-1-(5-phospho-D-ribosyl)imidazole-4-carboxamide
Step 1 of 1: IMP cyclohydrolase (EC 3.5.4.10); phosphoribosylaminoimidazolecarboxamide formyltransferase (EC 2.1.2.3). Genes: V565_012820 (A0A074SB42)
  IMP + H2O = 5-formamido-1-(5-phospho-D-ribosyl)imidazole-4-carboxamide [RHEA:18445]
  (6R)-10-formyltetrahydrofolate + 5-amino-1-(5-phospho-beta-D-ribosyl)imidazole-4-carboxamide = 5-formamido-1-(5-phospho-D-ribosyl)imidazole-4-carboxamide + (6S)-5,6,7,8-tetrahydrofolate [RHEA:22192]

Sub-pathway: N(1)-(5-phospho-D-ribosyl)glycinamide from 5-phospho-alpha-D-ribose 1-diphosphate
Step 1 of 2: amidophosphoribosyltransferase (EC 2.4.2.14). Genes: V565_017010 (A0A074SX68)
  5-phospho-beta-D-ribosylamine + L-glutamate + diphosphate = 5-phospho-alpha-D-ribose 1-diphosphate + L-glutamine + H2O [RHEA:14905]

Sub-pathway: N(2)-formyl-N(1)-(5-phospho-D-ribosyl)glycinamide from N(1)-(5-phospho-D-ribosyl)glycinamide (10-formyl THF route)
Step 1 of 1: phosphoribosylglycinamide formyltransferase 1 (EC 2.1.2.2). Genes: V565_005160 (A0A074S874)
  N(1)-(5-phospho-beta-D-ribosyl)glycinamide + (6R)-10-formyltetrahydrofolate = N(2)-formyl-N(1)-(5-phospho-beta-D-ribosyl)glycinamide + (6S)-5,6,7,8-tetrahydrofolate + H(+) [RHEA:15053]

Sub-pathway: 5-amino-1-(5-phospho-D-ribosyl)imidazole from N(2)-formyl-N(1)-(5-phospho-D-ribosyl)glycinamide
Step 2 of 2: phosphoribosylformylglycinamidine cyclo-ligase (EC 6.3.3.1); phosphoribosylamine--glycine ligase (EC 6.3.4.13). Genes: V565_055680 (A0A074RXI1)
  2-formamido-N(1)-(5-O-phospho-beta-D-ribosyl)acetamidine + ATP = 5-amino-1-(5-phospho-beta-D-ribosyl)imidazole + ADP + phosphate + H(+) [RHEA:23032]
  5-phospho-beta-D-ribosylamine + glycine + ATP = N(1)-(5-phospho-beta-D-ribosyl)glycinamide + ADP + phosphate + H(+) [RHEA:17453]

Sub-pathway: 5-amino-1-(5-phospho-D-ribosyl)imidazole-4-carboxylate from 5-amino-1-(5-phospho-D-ribosyl)imidazole (carboxylase route)
Step 1 of 1: phosphoribosylaminoimidazole carboxylase (EC 4.1.1.21). Genes: V565_175630 (A0A074RNK1)
  5-amino-1-(5-phospho-D-ribosyl)imidazole-4-carboxylate + H(+) = 5-amino-1-(5-phospho-beta-D-ribosyl)imidazole + CO2 [RHEA:10792]

Sub-pathway: 5-amino-1-(5-phospho-D-ribosyl)imidazole-4-carboxamide from 5-amino-1-(5-phospho-D-ribosyl)imidazole-4-carboxylate
Step 2 of 2: adenylosuccinate lyase (EC 4.3.2.2). Genes: V565_099170 (A0A074RQZ5)
  (2S)-2-[5-amino-1-(5-phospho-beta-D-ribosyl)imidazole-4-carboxamido]succinate = 5-amino-1-(5-phospho-beta-D-ribosyl)imidazole-4-carboxamide + fumarate [RHEA:23920]
  N(6)-(1,2-dicarboxyethyl)-AMP = fumarate + AMP [RHEA:16853]

Not placed at a step:
Other members. Genes: V565_015780 (A0A074S569), V565_015130 (A0A074SCJ5)
